Fatty acid degradation - Phytohabitans flavus
KEGG pathway pfla00071
Organism: Phytohabitans flavus (Prokaryotes > Bacteria > Actinomycetota > Phytohabitans)
Projected from a reference pathway through KEGG orthologs, so not all of it need apply to this organism.
Class: Metabolism > Lipid metabolism

beta-Oxidation (module M00087, partly present)
Step 1: Palmitoyl-CoA => trans-Hexadec-2-enoyl-CoA. Palmitoyl-CoA + FAD <=> trans-Hexadec-2-enoyl-CoA + FADH2 (R01279, EC 1.3.8.8). Catalysed by long-chain-acyl-CoA dehydrogenase: Pflav_087960.
Step 2: trans-Hexadec-2-enoyl-CoA <=> (S)-3-Hydroxyhexadecanoyl-CoA. (S)-3-Hydroxyhexadecanoyl-CoA <=> trans-Hexadec-2-enoyl-CoA + H2O (R04738, EC 4.2.1.17). Catalysed by enoyl-CoA hydratase: paaG_4 (Pflav_084620).
Step 3: (S)-3-Hydroxyhexadecanoyl-CoA <=> 3-Oxopalmitoyl-CoA. Reaction R04737. No gene is listed for this step.
Step 4: 3-Oxopalmitoyl-CoA <=> Tetradecanoyl-CoA + Acetyl-CoA. Tetradecanoyl-CoA + Acetyl-CoA <=> CoA + 3-Oxopalmitoyl-CoA (R03991, EC 2.3.1.16). Catalysed by acetyl-CoA acyltransferase: fadA_1 (Pflav_071160), fadA_2 (Pflav_088940).
Step 5: Tetradecanoyl-CoA => trans-Tetradec-2-enoyl-CoA. Tetradecanoyl-CoA + FAD <=> trans-Tetradec-2-enoyl-CoA + FADH2 (R03990, EC 1.3.8.8). Catalysed by long-chain-acyl-CoA dehydrogenase: Pflav_087960.
Step 6: trans-Tetradec-2-enoyl-CoA <=> (S)-3-Hydroxytetradecanoyl-CoA. (S)-3-Hydroxytetradecanoyl-CoA <=> trans-Tetradec-2-enoyl-CoA + H2O (R04740, EC 4.2.1.17). Catalysed by enoyl-CoA hydratase: paaG_4.
Step 7: (S)-3-Hydroxytetradecanoyl-CoA <=> 3-Oxotetradecanoyl-CoA. Reaction R04739. No gene is listed for this step.
Step 8: 3-Oxotetradecanoyl-CoA <=> Lauroyl-CoA + Acetyl-CoA. Lauroyl-CoA + Acetyl-CoA <=> CoA + 3-Oxotetradecanoyl-CoA (R03858, EC 2.3.1.16). Catalysed by acetyl-CoA acyltransferase: fadA_1, fadA_2.
Step 9: Lauroyl-CoA => 2-trans-Dodecenoyl-CoA. Lauroyl-CoA + FAD <=> 2-trans-Dodecenoyl-CoA + FADH2 (R03857, EC 1.3.8.8). Catalysed by long-chain-acyl-CoA dehydrogenase: Pflav_087960.
Step 10: 2-trans-Dodecenoyl-CoA <=> (S)-3-Hydroxydodecanoyl-CoA. (S)-3-Hydroxydodecanoyl-CoA <=> 2-trans-Dodecenoyl-CoA + H2O (R04170, EC 4.2.1.17). Catalysed by enoyl-CoA hydratase: paaG_4.
Step 11: (S)-3-Hydroxydodecanoyl-CoA <=> 3-Oxododecanoyl-CoA. Reaction R04741. No gene is listed for this step.
Step 12: 3-Oxododecanoyl-CoA <=> Decanoyl-CoA + Acetyl-CoA. Decanoyl-CoA + Acetyl-CoA <=> CoA + 3-Oxododecanoyl-CoA (R04742, EC 2.3.1.16). Catalysed by acetyl-CoA acyltransferase: fadA_1, fadA_2.
Step 13: Decanoyl-CoA => trans-Dec-2-enoyl-CoA. Decanoyl-CoA + FAD <=> trans-Dec-2-enoyl-CoA + FADH2 (R04754, EC 1.3.8.8). Catalysed by long-chain-acyl-CoA dehydrogenase: Pflav_087960.
Step 14: trans-Dec-2-enoyl-CoA <=> (S)-Hydroxydecanoyl-CoA. (S)-Hydroxydecanoyl-CoA <=> trans-Dec-2-enoyl-CoA + H2O (R04744, EC 4.2.1.17). Catalysed by enoyl-CoA hydratase: paaG_4.
Step 15: (S)-Hydroxydecanoyl-CoA <=> 3-Oxodecanoyl-CoA. Reaction R04743. No gene is listed for this step.
Step 16: 3-Oxodecanoyl-CoA <=> Octanoyl-CoA + Acetyl-CoA. Octanoyl-CoA + Acetyl-CoA <=> CoA + 3-Oxodecanoyl-CoA (R03778, EC 2.3.1.16). Catalysed by acetyl-CoA acyltransferase: fadA_1, fadA_2.
Step 17: Octanoyl-CoA => trans-Oct-2-enoyl-CoA. Octanoyl-CoA + FAD <=> trans-Oct-2-enoyl-CoA + FADH2 (R03777, EC 1.3.8.8). Catalysed by long-chain-acyl-CoA dehydrogenase: Pflav_087960.
Step 18: trans-Oct-2-enoyl-CoA <=> (S)-3-Hydroxyoctanoyl-CoA. (S)-3-Hydroxyoctanoyl-CoA <=> trans-Oct-2-enoyl-CoA + H2O (R04746, EC 4.2.1.17). Catalysed by enoyl-CoA hydratase: paaG_4.
Step 19: (S)-3-Hydroxyoctanoyl-CoA <=> 3-Oxooctanoyl-CoA. Reaction R04745. No gene is listed for this step.
Step 20: 3-Oxooctanoyl-CoA <=> Hexanoyl-CoA + Acetyl-CoA. Hexanoyl-CoA + Acetyl-CoA <=> CoA + 3-Oxooctanoyl-CoA (R04747, EC 2.3.1.16). Catalysed by acetyl-CoA acyltransferase: fadA_1, fadA_2.
Step 21: Hexanoyl-CoA => trans-Hex-2-enoyl-CoA. Hexanoyl-CoA + FAD <=> trans-Hex-2-enoyl-CoA + FADH2 (R04751, EC 1.3.8.8). Catalysed by long-chain-acyl-CoA dehydrogenase: Pflav_087960.
Step 22: trans-Hex-2-enoyl-CoA <=> (S)-Hydroxyhexanoyl-CoA. (S)-Hydroxyhexanoyl-CoA <=> trans-Hex-2-enoyl-CoA + H2O (R04749, EC 4.2.1.17). Catalysed by enoyl-CoA hydratase: paaG_4.
Step 23: (S)-Hydroxyhexanoyl-CoA <=> 3-Oxohexanoyl-CoA. Reaction R04748. No gene is listed for this step.
Step 24: 3-Oxohexanoyl-CoA <=> Butanoyl-CoA + Acetyl-CoA. Acetyl-CoA + Butanoyl-CoA <=> CoA + 3-Oxohexanoyl-CoA (R01177, EC 2.3.1.16, 2.3.1.9). Catalysed by acetyl-CoA C-acetyltransferase: Pflav_071500, Pflav_079720, Pflav_084350, Pflav_079710; acetyl-CoA acyltransferase: fadA_1, fadA_2.
Step 25: Butanoyl-CoA => Crotonoyl-CoA. Reaction R01175. No gene is listed for this step.
Step 26: Crotonoyl-CoA <=> (S)-3-Hydroxybutanoyl-CoA. (S)-3-Hydroxybutanoyl-CoA <=> Crotonoyl-CoA + H2O (R03026, EC 4.2.1.17). Catalysed by enoyl-CoA hydratase: paaG_4.
Step 27: (S)-3-Hydroxybutanoyl-CoA <=> Acetoacetyl-CoA. Reaction R01975. No gene is listed for this step.
Step 28: Acetoacetyl-CoA <=> Acetyl-CoA. 2 Acetyl-CoA <=> CoA + Acetoacetyl-CoA (R00238, EC 2.3.1.16, 2.3.1.9). Catalysed by acetyl-CoA C-acetyltransferase: Pflav_071500, Pflav_079720, Pflav_084350, Pflav_079710; acetyl-CoA acyltransferase: fadA_1, fadA_2.

Further reactions
* Hexadecanoic acid <=> Palmitoyl-CoA. ATP + Hexadecanoic acid + CoA <=> AMP + Palmitoyl-CoA + Diphosphate (R01280, EC 6.2.1.3). Catalysed by long-chain-fatty-acid---CoA ligase: fadD_1 (Pflav_053100), Pflav_003450, fadD_2 (Pflav_065550).
* Glutaryl-CoA => Crotonoyl-CoA. Glutaryl-CoA + FAD <=> FADH2 + Crotonoyl-CoA + CO2 (R02487, EC 1.3.8.6). Catalysed by glutaryl-CoA dehydrogenase: Pflav_075620.
* Primary alcohol <=> Aldehyde. Primary alcohol + NAD+ <=> Aldehyde + NADH + H+ (R00623, EC 1.1.1.1). Catalysed by S-(hydroxymethyl)glutathione dehydrogenase / alcohol dehydrogenase: Pflav_043820; alcohol dehydrogenase, propanol-preferring: Pflav_004610, Pflav_033830.
* Aldehyde <=> Fatty acid. Aldehyde + NAD+ + H2O <=> Fatty acid + NADH + H+ (R00631, EC 1.2.1.3). Catalysed by aldehyde dehydrogenase (NAD+): Pflav_012210, Pflav_043120, Pflav_063970, Pflav_063980.
* Oxidized rubredoxin => Reduced rubredoxin. 2 Reduced rubredoxin + NAD+ + H+ <=> 2 Oxidized rubredoxin + NADH (R02000, EC 1.18.1.3). Catalysed by 3-phenylpropionate/trans-cinnamate dioxygenase ferredoxin reductase component: Pflav_057190, Pflav_057200, Pflav_029830, Pflav_029840.

Modules complete in this genome
* beta-Oxidation, acyl-CoA synthesis (M00086)
